# Carbohydrate metabolism > fermentation > acetic acid biosynthesis

Organism: Acer truncatum
Source: MapMan bin assignment (PLAZA 5.0)

Carbohydrate metabolism > fermentation > acetic acid biosynthesis > pyruvate decarboxylase (PDC) (3):
- Atru.chr10.1707
- Atru.chr3.4170
- Atru.chr8.2280_Atru.chr8.2281

Carbohydrate metabolism > fermentation > acetic acid biosynthesis > alcohol dehydrogenase (ADH) (2):
Atru.chr13.1707, Atru.chr4.853

Carbohydrate metabolism > fermentation > acetic acid biosynthesis > aldehyde dehydrogenase (ALDH2B) (1):
Atru.chr11.2004

Identifier: 3.11.1
Parent bin: Carbohydrate metabolism > fermentation
Child terms with annotated genes: Carbohydrate metabolism > fermentation > acetic acid biosynthesis > pyruvate decarboxylase (PDC) (3); Carbohydrate metabolism > fermentation > acetic acid biosynthesis > alcohol dehydrogenase (ADH) (2); Carbohydrate metabolism > fermentation > acetic acid biosynthesis > aldehyde dehydrogenase (ALDH2B) (1)
